A KEGG organism pathway
Organism: Anaerocolumna sedimenticola (Prokaryotes > Bacteria > Clostridia > Anaerocolumna)
Projected from a reference pathway through KEGG orthologs, so not all of it need apply to this organism.

## Genes
  mutS (Ana3638_16790): DNA mismatch repair protein MutS [K03555]
  Ana3638_06805: endonuclease MutS2 [K07456]
  Ana3638_06980: DNA mismatch repair protein MutS [K07456]
  mutL (Ana3638_16795): DNA mismatch repair endonuclease MutL [K03572]
  Ana3638_00100: ATP-binding domain-containing protein [K03657; EC 5.6.2.4]
  pcrA (Ana3638_11685): DNA helicase PcrA [K03657; EC 5.6.2.4]
  Ana3638_12030: UvrD-helicase domain-containing protein [K03657; EC 5.6.2.4]
  Ana3638_15325: AAA family ATPase [K03657; EC 5.6.2.4]
  Ana3638_20010: AAA family ATPase [K03657; EC 5.6.2.4]
  Ana3638_21885: AAA family ATPase [K03657; EC 5.6.2.4]
  Ana3638_19945: exodeoxyribonuclease VII large subunit [K03601; EC 3.1.11.6]
  xseB (Ana3638_19940): exodeoxyribonuclease VII small subunit [K03602; EC 3.1.11.6]
  recJ (Ana3638_10780): single-stranded-DNA-specific exonuclease RecJ [K07462; EC 3.1.-.-]
  ssb (Ana3638_04450): single-stranded DNA-binding protein [K03111]
  Ana3638_08000: DNA polymerase III subunit alpha [K02337; EC 2.7.7.7]
  Ana3638_18140: PolC-type DNA polymerase III [K03763; EC 2.7.7.7]
  Ana3638_05425: DNA polymerase III subunit beta [K02338; EC 2.7.7.7]
  dnaX (Ana3638_05025): DNA polymerase III subunit gamma/tau [K02343; EC 2.7.7.7]
  holA (Ana3638_14750): DNA polymerase III subunit delta [K02340; EC 2.7.7.7]
  holB (Ana3638_05685): DNA polymerase III subunit delta' [K02341; EC 2.7.7.7]
  Ana3638_06750: 3'-5' exonuclease [K02342; EC 2.7.7.7]
  ligA (Ana3638_15400): NAD-dependent DNA ligase LigA [K01972; EC 6.5.1.2]
  Ana3638_11815: DNA adenine methylase [K06223; EC 2.1.1.72]

The pathway described above: Mismatch repair - Anaerocolumna sedimenticola
KEGG pathway anr03430
Class: Genetic Information Processing > Replication and repair

DNA mismatch repair (MMR) is a highly conserved biological pathway that plays a key role in maintaining genomic stability. MMR corrects DNA mismatches generated during DNA replication, thereby preventing mutations from becoming permanent in dividing cells. MMR also suppresses homologous recombination and was recently shown to play a role in DNA damage signaling. Defects in MMR are associated with genome-wide instability, predisposition to certain types of cancer including HNPCC, resistance to certain chemotherapeutic agents, and abnormalities in meiosis and sterility in mammalian systems. The Escherichia coli MMR pathway has been extensively studied and is well characterized. In E. coli, the mismatch-activated MutS-MutL-ATP complex licenses MutH to incise the nearest unmethylated GATC sequence. UvrD and an exonuclease generate a gap. This gap is filled by pol III and DNA ligase. The GATC sites are then methylated by Dam. Several human MMR proteins have been identified based on their homology to E. coli MMR proteins. These include human homologs of MutS and MutL. Although E. coli MutS and MutL proteins are homodimers, human MutS and MutL homologs are heterodimers. The role of hemimethylated dGATC sites as a signal for strand discrimination is not conserved from E. coli to human. Human MMR is presumed to be nick-directed in vivo, and is thought to discriminate daughter and template strands using a strand-specific nick.
